Dimethylallyl diphosphate biosynthesis in Glaucomycena venus

Class: Isoprenoid biosynthesis. Proteins placed by automatic annotation (unreviewed entries).

Sub-pathway: dimethylallyl diphosphate from isopentenyl diphosphate
Step 1 of 1: isopentenyl-diphosphate Delta-isomerase (EC 5.3.3.2). Genes: MVEN_01542100 (A0A8H7CRT2)
  isopentenyl diphosphate = dimethylallyl diphosphate [RHEA:23284]
